RNA processing > mRNA sequestration > mRNA-binding regulatory factor (RBP45/47)
Solanum tuberosum, MapMan bin assignment (PLAZA 5.0)

Identifier: 16.8.4
Parent bin: RNA processing > mRNA sequestration

Genes assigned to this bin (7):
LOC102577916, LOC102583610, LOC102590727, LOC102592119, LOC102597277, LOC102599398, PGSC0003DMG400007990
